Path2Models BMID000000140751: Furfural degradation
Organism: Geobacillus sp. (strain Y4.1MC1)
3 reactions and 3 genes.
The model assigns no subsystems; reactions are grouped by the KEGG pathway of their KEGG reaction, so a group may be only a fragment of its pathway. Arrows are two-way because the pipeline did not curate directions.

- diphosphate(3-) + AMP + 2-furoyl-CoA(4-) ⇌ CoA + ATP + 2-furoate in the intracellular. 2-Furoate:CoA ligase (AMP-forming) (EC 6.2.1.31), encoded by GY4MC1_2421.
- H2O + 2-furoyl-CoA(4-) + an oxidized electron acceptor ⇌ H(+) + AH2 + 5-hydroxy-2-furoyl-CoA(5-) in the intracellular. 2-Furoyl-CoA:(acceptor) 5-oxidoreductase (hydroxylating) (EC 1.3.99.8), encoded by GY4MC1_2425.
- kegg_C20447 + H2O ⇌ 2-oxoglutarate + CoA in the intracellular. 2-Oxoglutaryl-CoA + H2O <=> 2-Oxoglutarate + CoA, encoded by GY4MC1_2420.

Genes: GY4MC1_2421, GY4MC1_2425, GY4MC1_2420